Phospholipid metabolism in Thermococcus kodakarensis KOD1

Class: Lipid metabolism. Proteins placed by automatic annotation (unreviewed entries).

Member: archaetidylinositol phosphate synthase (EC 2.7.8.39). Genes: TK0059 (Q5JEG6)
  CDP-2,3-bis-O-(phytanyl)-sn-glycerol + 1D-myo-inositol 3-phosphate = saturated 1-archaetidyl-1D-myo-inositol 3-phosphate + CMP + H(+) [RHEA:36823]
